# Protein translocation > mitochondrion > inner mitochondrion membrane TIM22 insertion system > component Tim22

Organism: Micromonas commoda
Source: MapMan bin assignment (PLAZA 5.0)

Genes assigned to this bin (1):
- MCO05G723

Identifier: 23.2.4.1
Parent bin: Protein translocation > mitochondrion > inner mitochondrion membrane TIM22 insertion system
